MapMan bin: Photosynthesis > calvin cycle > ribulose-1,5-bisphosphat carboxylase/oxygenase (RuBisCo) activity > RuBisCo regulation > ATP-dependent activase (RCA)
Species: Secale cereale
Database: MapMan bin assignment (PLAZA 5.0)
Identifier: 1.2.1.3.2
Parent bin: Photosynthesis > calvin cycle > ribulose-1,5-bisphosphat carboxylase/oxygenase (RuBisCo) activity > RuBisCo regulation

Genes assigned to this bin (2):
- GWHGASIY019514
- GWHGASIY019515
